Organism: Mus musculus (translated from human by orthology)

Regulation collected from pathway and interaction resources:
- Arpp19 (cAMP-regulated phosphoprotein 19) inhibits [this gene product] [SIGNOR; PMID 21164014]
- Mdm2 (E3 ubiquitin-protein ligase Mdm2) inhibits [this gene product] [SPIKE; PMID 21460856]
- Ar (Androgen receptor) regulates transcription of [this gene product] [HTRIdb; PMID 20610535]
- Nf1 (Neurofibromin) regulates transcription of [this gene product] [TRRUST; PMID 22539979]
- Transcription factors without a cited paper, each regulates transcription of [this gene product]: E2f1 [JASPAR, PAZAR, RegNetwork, TRED, DoRothEA confidence A]

Target: Ppp2r2d
Identifier: Q925E7
Protein name: Serine/threonine-protein phosphatase 2A 55 kDa regulatory subunit B delta isoform